Organism: Physcomitrium patens
Source: MapMan bin assignment (MapMan store resource 542)

Genes assigned to this bin (2):
- pp3c22_16100v3.1
- pp3s104_40v3.1

MapMan bin: Protein modification > cysteine disulfide formation > chloroplast > protein disulfide isomerase (LQY1)
Identifier: 18.12.2.2
Parent bin: Protein modification > cysteine disulfide formation > chloroplast
